A KEGG organism pathway
Organism: Fusarium verticillioides (Eukaryotes > Fungi > Ascomycetes > Sordariomycetes)
Derived from the reference map by orthology, which does not show that the pathway is active here.

[Reaction sequence 1 (genes listed for only part of it)]
1) L-Aspartate => Iminoaspartate. Reaction R00481 or R07410 or R07407. No gene is listed for this step.
2) Iminoaspartate => Quinolinate. Reaction R04292. No gene is listed for this step.
3) Quinolinate => Nicotinate D-ribonucleotide. Nicotinate D-ribonucleotide + Diphosphate + CO2 <=> Quinolinate + 5-Phospho-alpha-D-ribose 1-diphosphate (R03348, EC 2.4.2.19). Catalysed by nicotinate-nucleotide pyrophosphorylase (carboxylating): FVEG_04098.
4) Nicotinate D-ribonucleotide <=> Deamino-NAD+. ATP + Nicotinate D-ribonucleotide <=> Diphosphate + Deamino-NAD+ (R03005, EC 2.7.7.1, 2.7.7.18). Catalysed by nicotinamide mononucleotide adenylyltransferase: FVEG_04023; nicotinamide-nucleotide adenylyltransferase: FVEG_09708.
5) Deamino-NAD+ => NAD+. ATP + Deamino-NAD+ + L-Glutamine + H2O <=> AMP + Diphosphate + NAD+ + L-Glutamate (R00257, EC 6.3.5.1). Catalysed by NAD+ synthase (glutamine-hydrolysing): FVEG_07876.

[Further reactions]
Succinate semialdehyde => Succinate. Succinate semialdehyde + NAD+ + H2O <=> Succinate + NADH + H+ (R00713, EC 1.2.1.16). Catalysed by succinate-semialdehyde dehydrogenase / glutarate-semialdehyde dehydrogenase: FVEG_00170, FVEG_00612, FVEG_01669, FVEG_04334, FVEG_05238, FVEG_10384.
Succinate semialdehyde => Succinate. Succinate semialdehyde + NADP+ + H2O <=> Succinate + NADPH + H+ (R00714, EC 1.2.1.16, 1.2.1.79). Catalysed by succinate-semialdehyde dehydrogenase / glutarate-semialdehyde dehydrogenase: FVEG_00170, FVEG_00612, FVEG_01669, FVEG_04334, FVEG_05238, FVEG_10384.
Nicotinate D-ribonucleotide <=> Nicotinate. Nicotinate D-ribonucleotide + Diphosphate + ADP + Orthophosphate <=> Nicotinate + 5-Phospho-alpha-D-ribose 1-diphosphate + ATP + H2O + H+ (R01724, EC 6.3.4.21). Catalysed by nicotinate phosphoribosyltransferase: FVEG_00310.
Nicotinate D-ribonucleotide => Nicotinate D-ribonucleoside. Nicotinate D-ribonucleotide + H2O <=> Nicotinate D-ribonucleoside + Orthophosphate (R03346, EC 3.1.3.5, 3.1.3.-). Catalysed by 5'/3'-nucleotidase: FVEG_12673; IMP and pyridine-specific 5'-nucleotidase: FVEG_02510; pyrimidine and pyridine-specific 5'-nucleotidase: FVEG_00230, FVEG_06142.
Nicotinate D-ribonucleoside => Nicotinate D-ribonucleotide. Nicotinate D-ribonucleotide + ADP <=> Nicotinate D-ribonucleoside + ATP (R03347, EC 2.7.1.173). Catalysed by nicotinamide/nicotinate riboside kinase: FVEG_16986.
Nicotinate D-ribonucleoside => Nicotinate. Nicotinate D-ribonucleoside + H2O <=> Nicotinate + D-Ribose (R10046, EC 3.2.2.3). Catalysed by uridine nucleosidase: FVEG_01164.
Deamino-NAD+ => Nicotinate D-ribonucleotide. Deamino-NAD+ + H2O <=> AMP + Nicotinate D-ribonucleotide (R03004, EC 3.6.1.22). Catalysed by NAD+ diphosphatase: FVEG_06917.
NAD+ => Nicotinamide D-ribonucleotide. NAD+ + H2O <=> AMP + Nicotinamide D-ribonucleotide (R00103, EC 3.6.1.22). Catalysed by NAD+ diphosphatase: FVEG_06917.
Nicotinamide D-ribonucleotide <=> NAD+. ATP + Nicotinamide D-ribonucleotide <=> Diphosphate + NAD+ (R00137, EC 2.7.7.1, 2.7.7.18). Catalysed by nicotinamide mononucleotide adenylyltransferase: FVEG_04023; nicotinamide-nucleotide adenylyltransferase: FVEG_09708.
NAD+ => NADP+. ATP + NAD+ <=> ADP + NADP+ (R00104, EC 2.7.1.23). Catalysed by NAD+ kinase: FVEG_01220, FVEG_08009.
NAD+ => Nicotinamide. NAD+ + Histone N6-acetyl-L-lysine + H2O <=> Nicotinamide + Histone-L-lysine + O-Acetyl-ADP-ribose + H+ (R10633, EC 2.3.1.286). Catalysed by NAD-dependent protein deacetylase/lipoamidase sirtuin 4: FVEG_07020; NAD-dependent protein deacetylase sirtuin 5: FVEG_03803; NAD-dependent protein deacetylase sirtuin 6: FVEG_16877.
NAD+ => Nicotinamide. NAD+ + Protein N6-acetyl-L-lysine + H2O <=> Nicotinamide + Protein lysine + O-Acetyl-ADP-ribose + H+ (R10634, EC 2.3.1.286). Catalysed by NAD-dependent protein deacetylase/lipoamidase sirtuin 4: FVEG_07020; NAD-dependent protein deacetylase sirtuin 5: FVEG_03803; NAD-dependent protein deacetylase sirtuin 6: FVEG_16877.
NAD+ <=> NADP+. NADPH + NAD+ + H+ <=> NADP+ + NADH + H+ (R13176, EC 7.1.1.1). Catalysed by proton-translocating NAD(P)+ transhydrogenase: FVEG_06659.
Nicotinamide D-ribonucleotide => Nicotinamide-beta-riboside. Nicotinamide D-ribonucleotide + H2O <=> Nicotinamide-beta-riboside + Orthophosphate (R02323, EC 3.1.3.5, 3.1.3.-). Catalysed by 5'/3'-nucleotidase: FVEG_12673; IMP and pyridine-specific 5'-nucleotidase: FVEG_02510; pyrimidine and pyridine-specific 5'-nucleotidase: FVEG_00230, FVEG_06142.
Nicotinamide-beta-riboside => Nicotinamide. Nicotinamide-beta-riboside + H2O <=> Nicotinamide + D-Ribose (R01273, EC 3.2.2.3). Catalysed by uridine nucleosidase: FVEG_01164.
Nicotinamide-beta-riboside => Nicotinamide D-ribonucleotide. ATP + Nicotinamide-beta-riboside <=> ADP + Nicotinamide D-ribonucleotide (R02324, EC 2.7.1.22). Catalysed by nicotinamide/nicotinate riboside kinase: FVEG_16986.

Name of this pathway: Nicotinate and nicotinamide metabolism - Fusarium verticillioides
KEGG pathway fvr00760
Class: Metabolism > Metabolism of cofactors and vitamins

[Modules complete in this genome]
NAD biosynthesis, tryptophan => quinolinate => NAD (M00912)
